Organism: Rattus norvegicus (translated from human by orthology)

Regulation collected from pathway and interaction resources:
Ppara (Peroxisome proliferator-activated receptor alpha) induces transcription of [this gene product] [ExTRI, GEREDB, NTNU.Curated; PMID 14729975, 16534556, 16567422]
Binding partners, no direction known: A0A8I6AE36 [HPRD, SPIKE; PMID 10704444, 16189514]; Pex19 [HPRD, SPIKE; PMID 10704444, 16189514]

Target: Pex11a
Identifier: O70597
Protein name: Peroxisomal membrane protein 11A